A KEGG organism pathway
Organism: Paraburkholderia caffeinilytica (Prokaryotes > Bacteria > Betaproteobacteria > Paraburkholderia)
The steps and any description are KEGG's general ones. This genome's genes are matched to them by orthology.

[Reactions]
2-Hydroxy-2,4-pentadienoate => 4-Hydroxy-2-oxopentanoate. 2-Hydroxy-2,4-pentadienoate + H2O <=> 4-Hydroxy-2-oxopentanoate (R02601, EC 4.2.1.80). Catalysed by 2-oxopent-4-enoate/cis-2-oxohex-4-enoate hydratase: DSC91_003291.
4-Hydroxy-2-oxopentanoate => Pyruvate + Acetaldehyde. Acetaldehyde + Pyruvate <=> 4-Hydroxy-2-oxopentanoate (R00750, EC 4.1.3.39). Catalysed by 4-hydroxy-2-oxovalerate/4-hydroxy-2-oxohexanoate aldolase: DSC91_003289.
Acetaldehyde => Acetyl-CoA. Acetaldehyde + CoA + NAD+ <=> Acetyl-CoA + NADH + H+ (R00228, EC 1.2.1.10). Catalysed by acetaldehyde/propanal dehydrogenase: DSC91_003290.
2-Hydroxymuconate <=> gamma-Oxalocrotonate (R03966, EC 5.3.2.6). Catalysed by 4-oxalocrotonate tautomerase: DSC91_001726, DSC91_002097.

This pathway is Dioxin degradation - Paraburkholderia caffeinilytica.
KEGG pathway pcaf00621
Class: Metabolism > Xenobiotics biodegradation and metabolism
